One subsystem of EMBL GEMs Paenibacillus yonginensis DCY84, a genome-scale metabolic model of Paenibacillus yonginensis DCY84: 3 reactions and 3 genes.
The model file names no subsystems; reactions are grouped by the subsystem or pathway that their identifiers have in BiGG, VMH, KEGG or MetaCyc, so a group may be only a fragment of its pathway.

- ATP + (R)-Glycerate → 3-Phospho-D-glycerate + ADP + H+ in the cytosol. Glycerate kinase (EC 2.7.1.31), encoded by WP_068696729.1.
- Glyoxylate + H+ + NADH → Glycolate + NAD+ in the cytosol. Glycolate dehydrogenase (NAD) (EC 1.1.1.79), encoded by WP_068694004.1 or WP_068700303.1.
- Glyoxylate + H+ + NADPH → Glycolate + NADP+ in the cytosol. Glycolate dehydrogenase (NADP) (EC 1.1.1.79), encoded by WP_068700303.1.

Genes: WP_068696729.1, WP_068694004.1, WP_068700303.1

Subsystem: Glyoxylate Metabolism